Ribosome 50S subunit in Nitrosospira multiformis ATCC 25196

Genome GCF_000196355.1 (Betaproteobacteria); 33 of 33 orthologous groups present.

- RplA, Ribosomal protein L1 (COG0081): NMUL_RS04010 (WP_011380113.1, 230 aa)
- RplB, Ribosomal protein L2 (COG0090): NMUL_RS04080 (WP_011380126.1, 277 aa)
- RplC, Ribosomal protein L3 (COG0087): NMUL_RS04065 (WP_011380123.1, 236 aa)
- RplD, Ribosomal protein L4 (COG0088): NMUL_RS04070 (WP_011380124.1, 206 aa)
- RplE, Ribosomal protein L5 (COG0094): NMUL_RS04125 (WP_011380135.1, 179 aa)
- RplF, Ribosomal protein L6P/L9E (COG0097): NMUL_RS04140 (WP_011380138.1, 177 aa)
- RplI, Ribosomal protein L9 (COG0359): NMUL_RS10190 (WP_011381263.1, 151 aa)
- RplJ, Ribosomal protein L10 (COG0244): NMUL_RS04015 (WP_011380114.1, 174 aa)
- RplK, Ribosomal protein L11 (COG0080): NMUL_RS04005 (WP_011380112.1, 143 aa)
- RplL, Ribosomal protein L7/L12 (COG0222): NMUL_RS04020 (WP_011380115.1, 126 aa)
- RplM, Ribosomal protein L13 (COG0102): NMUL_RS02965 (WP_011379923.1, 144 aa)
- RplN, Ribosomal protein L14 (COG0093): NMUL_RS04115 (WP_011380133.1, 122 aa)
- RplO, Ribosomal protein L15 (COG0200): NMUL_RS04160 (WP_011380142.1, 143 aa)
- RplP, Ribosomal protein L16/L10AE (COG0197): NMUL_RS04100 (WP_011380130.1, 138 aa)
- RplQ, Ribosomal protein L17 (COG0203): NMUL_RS04195 (WP_011380149.1, 131 aa)
- RplR, Ribosomal protein L18 (COG0256): NMUL_RS04145 (WP_011380139.1, 118 aa)
- RplS, Ribosomal protein L19 (COG0335): NMUL_RS03020 (WP_011379934.1, 135 aa)
- RplT, Ribosomal protein L20 (COG0292): NMUL_RS02555 (WP_011379852.1, 119 aa)
- RplU, Ribosomal protein L21 (COG0261): NMUL_RS09510 (WP_011381132.1, 103 aa)
- RplV, Ribosomal protein L22 (COG0091): NMUL_RS04090 (WP_011380128.1, 115 aa)
- RplW, Ribosomal protein L23 (COG0089): NMUL_RS04075 (WP_011380125.1, 111 aa)
- RplX, Ribosomal protein L24 (COG0198): NMUL_RS04120 (WP_011380134.1, 105 aa)
- RplY, Ribosomal protein L25 (general stress protein Ctc) (COG1825): NMUL_RS03120 (WP_011379952.1, 228 aa)
- RpmA, Ribosomal protein L27 (COG0211): NMUL_RS09515 (WP_011381133.1, 85 aa)
- RpmB, Ribosomal protein L28 (COG0227): NMUL_RS11160 (WP_011381441.1, 78 aa)
- RpmC, Ribosomal protein L29 (COG0255): NMUL_RS04105 (WP_011380131.1, 66 aa)
- RpmD, Ribosomal protein L30/L7E (COG1841): NMUL_RS04155 (WP_011380141.1, 62 aa)
- RpmE, Ribosomal protein L31 (COG0254): NMUL_RS10900 (WP_011381391.1, 75 aa)
- RpmF, Ribosomal protein L32 (COG0333): NMUL_RS05625 (WP_011380418.1, 59 aa)
- RpmG, Ribosomal protein L33 (COG0267): NMUL_RS11165 (WP_011381442.1, 51 aa)
- RpmH, Ribosomal protein L34 (COG0230): NMUL_RS15530 (WP_011382051.1, 45 aa)
- RpmI, Ribosomal protein L35 (COG0291): NMUL_RS02550 (WP_011379851.1, 65 aa)
- RpmJ, Ribosomal protein L36 (COG0257): NMUL_RS15215 (WP_074746766.1, 37 aa)
